Protein modification > targeting peptide maturation > endomembrane system
Durio zibethinus, MapMan bin assignment (PLAZA 5.0)

Identifier: 18.11.1
Parent bin: Protein modification > targeting peptide maturation
Child terms with annotated genes: Protein modification > targeting peptide maturation > endomembrane system > SPC endoplasmic signal peptidase complex (13); Protein modification > targeting peptide maturation > endomembrane system > site-1 protease (S1P) (2); Protein modification > targeting peptide maturation > endomembrane system > site-2 protease (S2P) (1); Protein modification > targeting peptide maturation > endomembrane system > signal peptidase (SPP) (12); Protein modification > targeting peptide maturation > endomembrane system > gamma secretase complex (8)

Protein modification > targeting peptide maturation > endomembrane system > SPC endoplasmic signal peptidase complex (13):
Duzib106G0197, Duzib114G0190, Duzib128G2055, Duzib150G0768, Duzib160G0181, Duzib160G0337, Duzib168G0574, Duzib170G0366, Duzib187G1466, Duzib235G1117, Duzib248G1577, Duzib251G0716, Duzib268G0993

Protein modification > targeting peptide maturation > endomembrane system > site-1 protease (S1P) (2):
Duzib168G0462, Duzib187G1831

Protein modification > targeting peptide maturation > endomembrane system > site-2 protease (S2P) (1):
Duzib177G0925

Protein modification > targeting peptide maturation > endomembrane system > signal peptidase (SPP) (12):
Duzib151G1140, Duzib170G0109, Duzib150G1361, Duzib068G1421, Duzib205G0735, Duzib084G0849, Duzib133G0177, Duzib268G0364, Duzib205G1672, Duzib168G2072, Duzib068G1385, Duzib138G1598

Protein modification > targeting peptide maturation > endomembrane system > gamma secretase complex (8):
Duzib068G0896, Duzib128G0422, Duzib128G1814, Duzib177G0407, Duzib187G1992, Duzib205G1457, Duzib212G0958, Duzib268G1074
